abscisic acid biosynthesis

Organism: Cucumis melo
Source: MuskmelonCyc enzyme list, placed on PMN pathways by enzyme name (computationally predicted pathway/genome database)

Reactions in order:
1. violaxanthin => trans-neoxanthin (EC 5.3.99.9; RXN1F-155)
   enzyme: neoxanthin synthase, encoded by MELO3C023805.2
2. trans-neoxanthin => 9'-cis-neoxanthin (EC 5.2.1; RXN-8074)
   no enzyme is linked to this step in the database
3. 9'-cis-neoxanthin + dioxygen => 2-cis,4-trans-xanthoxin + (3S,5R,6R)-3,5-dihydroxy-6,7-didehydro-5,6-dihydro-12'-apo-β-caroten-12'-al (EC 1.13.11.51; RXN-698)
   enzyme: 9-cis-epoxycarotenoid dioxygenase, encoded by MELO3C016224.2, MELO3C007127.2, MELO3C027057.2, MELO3C003462.2, MELO3C002744.2, MELO3C023086.2
4. 2-cis,4-trans-xanthoxin + NAD+ => (+)-cis-abscisic aldehyde + NADH + H+ (EC 1.1.1.288; 1.1.1.288-RXN)
   enzyme: xanthoxin dehydrogenase, encoded by MELO3C005129.2, MELO3C009122.2
5. (+)-cis-abscisic aldehyde + H2O + dioxygen => H+ + 2-cis-abscisate + hydrogen peroxide (EC 1.2.3.14; 1.2.3.14-RXN)
   no enzyme is linked to this step in the database

Genes (9): MELO3C023805.2, MELO3C016224.2, MELO3C007127.2, MELO3C027057.2, MELO3C003462.2, MELO3C002744.2, MELO3C023086.2, MELO3C005129.2, MELO3C009122.2

Identifier: PWY-695
Synonyms: ABA synthesis
Pathway class: Abscisic Acid Biosynthesis
Linked pathways: 2-cis-abscisate -> abscisic acid degradation to phaseic acid -> abscisic acid degradation by glucosylation
Expected taxonomic range: Embryophyta
Evidence in the reference record: experimental
References: PMID 15862093, 12692318

Summary (from the reference record of this pathway):
Abscisic acid was initially thought to induce abscission of leaves. Now, however, abscission is known to be regulated by ethylene. Accumulation of ABA during seed development has been associated with maturation of the seed, development of desiccation tolerance and suppression of vivipary. Rapid increases of ABA has also been linked to water stress-induced closure of stomata. (Buchanan et al, Biochemistry and Molecular Biology of Plants).
